One subsystem of Gut microbiome atlas model msp_0685, a genome-scale metabolic model of unclassified Clostridiales 2 (metagenomic species pangenome msp_0685): 7 reactions.
The model file names no subsystems; reactions are grouped by the subsystem or pathway that their identifiers have in BiGG, VMH, KEGG or MetaCyc, so a group may be only a fragment of its pathway.

1. rxn00735, EC 1.1.1.85
   NADH + CO2 + 2-Oxobutyrate <=> NAD + D-erythro-3-Methylmalate  (cytosol)

2. rxn02751
   H2O + Citraconate <=> D-erythro-3-Methylmalate  (cytosol)

3. 3-Carboxy-3-hydroxy-4-methylpentanoate 3-methyl-2-oxobutanoate-lyase, EC 2.3.3.13, 4.1.3.12
   H2O + Acetyl-CoA + 3-Methyl-2-oxobutanoate => CoA + H+ + 2-Isopropylmalate  (cytosol)

4. 2-Isopropylmalate hydro-lyase, EC 4.2.1.33
   2-Isopropylmalate <=> H2O + 2-Isopropylmaleate  (cytosol)

5. 3-Isopropylmalate hydro-lyase, EC 4.2.1.33
   3-Isopropylmalate <=> H2O + 2-Isopropylmaleate  (cytosol)

6. (R)-2-Methylmalate hydro-lyase, EC 4.2.1.35
   D-Citramalate <=> H2O + Citraconate  (cytosol)

7. 3-Isopropylmalate:NAD+ oxidoreductase, EC 1.1.1.85
   NAD + 3-Isopropylmalate <=> NADH + H+ + 2-isopropyl-3-oxosuccinate  (cytosol)

Subsystem: Valine, leucine and isoleucine biosynthesis